L-alanine degradation via transaminase pathway in Cytospora leucostoma

Class: Amino-acid degradation. Proteins placed by automatic annotation (unreviewed entries).

Other members. Genes: VPNG_04450 (A0A423XC21)
